EMBL GEMs Ensifer adhaerens Casida A: Threonine and Lysine Metabolism
Organism: Ensifer adhaerens Casida A
13 reactions and 17 genes.
The model file names no subsystems; reactions are grouped by the subsystem or pathway that their identifiers have in BiGG, VMH, KEGG or MetaCyc, so a group may be only a fragment of its pathway.

1. Aspartate kinase (ASPK), EC 2.7.2.4
   L-Aspartate + ATP ⇌ 4-Phospho-L-aspartate + ADP  (cytosol)
   Genes: FA04_RS13615 [WP_034797696_1]

2. Aspartate-semialdehyde dehydrogenase (ASAD), EC 1.2.1.11
   L-Aspartate 4-semialdehyde + NADP+ + Phosphate ⇌ 4-Phospho-L-aspartate + H+ + NADPH  (cytosol)
   Genes: FA04_RS17605 [WP_034800169_1]

3. L-allo-threonine dehydrogenase (ATHRDHr), EC 1.1.1.381
   L-Allo-threonine + NADP+ ⇌ L-2-Amino-3-oxobutanoate + H+ + NADPH  (cytosol)
   Genes: FA04_RS28435 [WP_034799834_1]

4. Homoserine dehydrogenase (NADPH) (HSDy), EC 1.1.1.3
   L-Homoserine + NADP+ ⇌ L-Aspartate 4-semialdehyde + H+ + NADPH  (cytosol)
   Genes: FA04_RS06645 [WP_034796566_1]

5. Dihydrodipicolinate synthase (DHDPS)
   L-Aspartate 4-semialdehyde + Pyruvate → 2,3-Dihydrodipicolinate + H+ + 2 H2O  (cytosol)
   Genes: dapA [WP_034786819_1] or dapA [WP_034793367_1] or FA04_RS32620 [WP_034796163_1] or FA04_RS26865 [WP_034798428_1] or dapA [WP_034804162_1]

6. Dihydrodipicolinate reductase (NADPH) (DHDPRy), EC 1.3.1.26
   2,3-Dihydrodipicolinate + H+ + NADPH → NADP+ + 2,3,4,5-Tetrahydrodipicolinate  (cytosol)
   Genes: dapB [WP_034804982_1]

7. Tetrahydrodipicolinate succinylase (THDPS), EC 2.3.1.117
   H2O + Succinyl-CoA + 2,3,4,5-Tetrahydrodipicolinate → CoA + N-Succinyl-2-L-amino-6-oxoheptanedioate  (cytosol)
   Genes: dapD [WP_034797345_1]

8. Succinyldiaminopimelate transaminase (SDPTA), EC 2.6.1.17
   2-Oxoglutarate + N-Succinyl-LL-2,6-diaminoheptanedioate ⇌ L-Glutamate + N-Succinyl-2-L-amino-6-oxoheptanedioate  (cytosol)
   Genes: FA04_RS08840 [WP_034788233_1] or FA04_RS00745 [WP_034797165_1]

9. Homoserine kinase (HSK), EC 2.7.1.39
   ATP + L-Homoserine → ADP + H+ + O-Phospho-L-homoserine  (cytosol)
   Genes: FA04_RS02740 [WP_034801252_1]

10. Threonine synthase (THRS), EC 4.2.3.1
   H2O + O-Phospho-L-homoserine → Phosphate + L-Threonine  (cytosol)
   Genes: thrC [WP_034801276_1]

11. Succinyl-diaminopimelate desuccinylase (SDPDS), EC 3.5.1.18
   H2O + N-Succinyl-LL-2,6-diaminoheptanedioate → LL-2,6-Diaminoheptanedioate + Succinate  (cytosol)
   Genes: dapE [WP_034797369_1] or WP_082572802.1

12. Diaminopimelate epimerase (DAPE), EC 5.1.1.7
   LL-2,6-Diaminoheptanedioate ⇌ Meso-2,6-Diaminoheptanedioate  (cytosol)
   Genes: dapF [WP_034803126_1]

13. Diaminopimelate decarboxylase (DAPDC), EC 4.1.1.20
   Meso-2,6-Diaminoheptanedioate + H+ → CO2 + L-Lysine  (cytosol)
   Genes: lysA [WP_034806740_1]